# Sobic.010G056000 targets

Organism: Sorghum bicolor
Source: PlantRegMap
Method: promoter motif matches that lie in conserved elements or pass the FunTFBS conservation filter

Targets with a functional binding site (FunTFBS) (177):
Sobic.001G003500, Sobic.001G019100, Sobic.001G038700, Sobic.001G069100, Sobic.001G083400, Sobic.001G085500, Sobic.001G102300, Sobic.001G105000, Sobic.001G113800, Sobic.001G121600, Sobic.001G140200, Sobic.001G161800, Sobic.001G183500, Sobic.001G212300, Sobic.001G235000, Sobic.001G278700, Sobic.001G340200, Sobic.001G346200, Sobic.001G353800, Sobic.001G400200, Sobic.001G416000, Sobic.001G424650, Sobic.001G424700, Sobic.001G437300, Sobic.001G511800,
Sobic.001G516100, Sobic.001G517000, Sobic.001G520000, Sobic.001G532501, Sobic.001G536700, Sobic.002G042800, Sobic.002G067050, Sobic.002G141200, Sobic.002G142500, Sobic.002G153100, Sobic.002G176200, Sobic.002G177400, Sobic.002G190750, Sobic.002G209800, Sobic.002G296000, Sobic.002G307100, Sobic.002G335600, Sobic.002G348000, Sobic.002G362800, Sobic.003G031500, Sobic.003G032400, Sobic.003G035100, Sobic.003G045700, Sobic.003G046800, Sobic.003G052900,
Sobic.003G059200, Sobic.003G084100, Sobic.003G115900, Sobic.003G146600, Sobic.003G163500, Sobic.003G163700, Sobic.003G171950, Sobic.003G179350, Sobic.003G205000, Sobic.003G205200, Sobic.003G220100, Sobic.003G250400, Sobic.003G258300, Sobic.003G258400, Sobic.003G309200, Sobic.003G313200, Sobic.003G350200, Sobic.003G360100, Sobic.003G369200, Sobic.003G370700, Sobic.003G380400, Sobic.003G399400, Sobic.003G402500, Sobic.003G406300, Sobic.003G408400,
Sobic.003G412200, Sobic.003G432000, Sobic.004G012700, Sobic.004G021100, Sobic.004G062100, Sobic.004G067800, Sobic.004G077400, Sobic.004G080300, Sobic.004G104800, Sobic.004G116400, Sobic.004G176600, Sobic.004G186200, Sobic.004G198000, Sobic.004G198550, Sobic.004G202300, Sobic.004G211700, Sobic.004G222100, Sobic.004G223000, Sobic.004G268700, Sobic.004G274800, Sobic.004G284001, Sobic.004G351500, Sobic.004G357000, Sobic.005G079800, Sobic.005G105000,
Sobic.005G109900, Sobic.005G116250, Sobic.005G117400, Sobic.005G135300, Sobic.005G144800, Sobic.005G153600, Sobic.005G197000, Sobic.005G227800, Sobic.006G045500, Sobic.006G057050, Sobic.006G094900, Sobic.006G119000, Sobic.006G187000, Sobic.006G206800, Sobic.006G215700, Sobic.006G236600, Sobic.006G242500, Sobic.006G262400, Sobic.006G273700, Sobic.006G274700, Sobic.006G278900, Sobic.007G009300, Sobic.007G016200, Sobic.007G018100, Sobic.007G034200,
Sobic.007G039800, Sobic.007G039814, Sobic.007G039884, Sobic.007G039900, Sobic.007G040000, Sobic.007G116766, Sobic.007G124700, Sobic.007G143900, Sobic.007G148700, Sobic.007G155000, Sobic.007G161600, Sobic.007G161700, Sobic.007G179700, Sobic.007G190333, Sobic.008G050800, Sobic.008G072900, Sobic.008G080900, Sobic.008G089700, Sobic.008G117600, Sobic.008G118000, Sobic.008G132600, Sobic.008G138200, Sobic.008G142900, Sobic.008G148101, Sobic.008G159250,
Sobic.008G176300, Sobic.008G192900, Sobic.009G023900, Sobic.009G026800, Sobic.009G034800, Sobic.009G045100, Sobic.009G061700, Sobic.009G066600, Sobic.009G114200, Sobic.009G125000, Sobic.009G139500, Sobic.009G165700, Sobic.009G175900, Sobic.009G217900, Sobic.009G218000, Sobic.009G230200, Sobic.009G250000, Sobic.009G251100, Sobic.010G047500, Sobic.010G050500, Sobic.010G121500, Sobic.010G145900, Sobic.010G169100, Sobic.010G173400, Sobic.010G189900,
Sobic.010G204900, Sobic.010G261700

Targets with a motif in a conserved element (1076):
Sobic.009G126400, Sobic.010G117100, Sobic.002G299600, Sobic.009G053700, Sobic.010G243100, Sobic.K033000, Sobic.010G205100, Sobic.001G062800, Sobic.003G421000, Sobic.003G253500, Sobic.003G214800, Sobic.006G150500, Sobic.007G154200, Sobic.003G300800, Sobic.004G257700, Sobic.002G303950, Sobic.001G097000, Sobic.001G289800, Sobic.001G413500, Sobic.003G402000, Sobic.004G285800, Sobic.009G042200, Sobic.001G297700, Sobic.006G086000, Sobic.004G240800,
Sobic.003G232500, Sobic.003G218600, Sobic.006G108700, Sobic.004G325600, Sobic.003G195000, Sobic.001G509700, Sobic.001G377700, Sobic.001G434500, Sobic.004G068400, Sobic.004G237000, Sobic.001G420300, Sobic.004G341700, Sobic.002G236100, Sobic.010G121300, Sobic.004G252100, Sobic.006G149400, Sobic.001G466600, Sobic.007G204800, Sobic.009G248600, Sobic.003G168300, Sobic.005G195301, Sobic.008G113200, Sobic.009G103800, Sobic.001G026900, Sobic.003G303800,
Sobic.007G098500, Sobic.001G286000, Sobic.001G381100, Sobic.005G110559, Sobic.001G443500, Sobic.004G169900, Sobic.004G168300, Sobic.001G050200, Sobic.006G223300, Sobic.004G081100, Sobic.010G164100, Sobic.010G093600, Sobic.004G040000, Sobic.006G149600, Sobic.005G088700, Sobic.001G283200, Sobic.006G166100, Sobic.004G236550, Sobic.006G176700, Sobic.005G024300, Sobic.005G021000, Sobic.002G353400, Sobic.002G143200, Sobic.002G259301, Sobic.004G057700,
Sobic.006G180700, Sobic.010G077000, Sobic.009G073400, Sobic.005G014500, Sobic.001G273700, Sobic.001G379300, Sobic.006G190400, Sobic.006G147900, Sobic.001G125200, Sobic.008G030100, Sobic.008G050500, Sobic.002G393400, Sobic.004G183200, Sobic.001G065100, Sobic.006G183900, Sobic.006G161400, Sobic.001G163600, Sobic.003G103701, Sobic.003G115800, Sobic.003G332100, Sobic.001G498200, Sobic.010G002850, Sobic.001G397600, Sobic.002G045700, Sobic.001G315300,
Sobic.009G098400, Sobic.001G041500, Sobic.002G121050, Sobic.010G169900, Sobic.010G188800, Sobic.006G207900, Sobic.007G179000, Sobic.007G225500, Sobic.003G300900, Sobic.001G178250, Sobic.004G025000, Sobic.003G132100, Sobic.008G009000, Sobic.001G019700, Sobic.003G445750, Sobic.001G061800, Sobic.001G011800, Sobic.004G054200, Sobic.001G092100, Sobic.008G086100, Sobic.006G249100, Sobic.001G391500, Sobic.005G039600, Sobic.004G329800, Sobic.003G169000,
Sobic.001G095500, Sobic.010G088950, Sobic.004G179600, Sobic.001G478500, Sobic.010G068001, Sobic.003G028500, Sobic.004G175400, Sobic.002G299800, Sobic.004G213800, Sobic.010G095700, Sobic.010G008000, Sobic.001G414900, Sobic.004G224400, Sobic.009G049300, Sobic.006G210700, Sobic.009G028650, Sobic.006G090400, Sobic.003G022900, Sobic.008G149650, Sobic.006G086500, Sobic.006G245500, Sobic.008G156600, Sobic.006G195500, Sobic.006G140600, Sobic.009G200700,
Sobic.003G205300, Sobic.002G308400, Sobic.003G276300, Sobic.006G211300, Sobic.010G172500, Sobic.004G266100, Sobic.004G269900, Sobic.006G207400, Sobic.004G319800, Sobic.001G217200, Sobic.001G178100, Sobic.001G501000, Sobic.001G305500, Sobic.003G144200, Sobic.001G051300, Sobic.006G087900, Sobic.004G030100, Sobic.001G522050, Sobic.009G133500, Sobic.010G169700, Sobic.009G090500, Sobic.004G156900, Sobic.009G050100, Sobic.006G074900, Sobic.005G216500,
Sobic.003G345300, Sobic.003G027000, Sobic.004G174700, Sobic.006G025300, Sobic.004G335300, Sobic.002G363400, Sobic.004G027600, Sobic.008G097700, Sobic.006G113100, Sobic.004G091000, Sobic.010G067300, Sobic.008G118100, Sobic.007G173800, Sobic.009G145800, Sobic.009G049200, Sobic.008G160400, Sobic.010G230600, Sobic.004G245100, Sobic.004G030200, Sobic.006G261550, Sobic.003G282901, Sobic.003G316000, Sobic.008G118900, Sobic.002G367900, Sobic.004G115000,
Sobic.001G163732, Sobic.004G083300, Sobic.006G222600, Sobic.009G099000, Sobic.009G033200, Sobic.001G489600, Sobic.003G172450, Sobic.002G231300, Sobic.005G079900, Sobic.001G455200, Sobic.009G011300, Sobic.003G185600, Sobic.004G143300, Sobic.004G093400, Sobic.008G137700, Sobic.006G203600, Sobic.008G185500, Sobic.006G223200, Sobic.006G056000, Sobic.002G270000, Sobic.003G036600, Sobic.004G226100, Sobic.007G050200, Sobic.003G114300, Sobic.004G143700,
Sobic.009G039800, Sobic.003G296300, Sobic.005G088600, Sobic.003G078800, Sobic.001G028100, Sobic.001G139200, Sobic.005G229400, Sobic.003G024600, Sobic.006G236000, Sobic.010G018400, Sobic.010G099400, Sobic.010G076900, Sobic.005G100600, Sobic.008G047000, Sobic.007G144900, Sobic.001G173800, Sobic.001G428100, Sobic.004G222900, Sobic.005G035300, Sobic.005G129600, Sobic.001G519000, Sobic.004G089450, Sobic.005G018700, Sobic.003G121400, Sobic.009G105500,
Sobic.003G375000, Sobic.003G073000, Sobic.003G049400, Sobic.007G107900, Sobic.009G122500, Sobic.008G114101, Sobic.007G112600, Sobic.009G212100, Sobic.002G249500, Sobic.005G230100, Sobic.001G227500, Sobic.006G125900, Sobic.003G271400, Sobic.004G061701, Sobic.003G117400, Sobic.010G138300, Sobic.002G107000, Sobic.006G226100, Sobic.009G141000, Sobic.001G106900, Sobic.001G295700, Sobic.001G005600, Sobic.003G374700, Sobic.008G102400, Sobic.002G119700,
Sobic.001G289600, Sobic.001G422100, Sobic.010G017400, Sobic.009G134600, Sobic.001G282500, Sobic.008G064500, Sobic.004G267400, Sobic.001G459400, Sobic.006G140000, Sobic.002G206700, Sobic.008G110400, Sobic.004G116500, Sobic.001G488900, Sobic.003G107700, Sobic.003G136200, Sobic.006G277200, Sobic.002G154000, Sobic.004G093900, Sobic.001G436100, Sobic.004G270700, Sobic.006G238100, Sobic.004G039100, Sobic.001G080600, Sobic.003G253600, Sobic.008G073200,
Sobic.003G392800, Sobic.001G522800, Sobic.002G350600, Sobic.001G533000, Sobic.005G138800, Sobic.004G259600, Sobic.009G213500, Sobic.001G422366, Sobic.004G250600, Sobic.008G080700, Sobic.002G094600, Sobic.007G009100, Sobic.003G077900, Sobic.009G187300, Sobic.009G165400, Sobic.004G056000, Sobic.001G537100, Sobic.008G141400, Sobic.002G317400, Sobic.009G142600, Sobic.001G395600, Sobic.007G162300, Sobic.009G050600, Sobic.005G191700, Sobic.001G323000,
Sobic.007G219100, Sobic.003G115332, Sobic.001G397700, Sobic.001G447700, Sobic.010G079500, Sobic.008G025600, Sobic.003G410800, Sobic.004G044700, Sobic.008G136700, Sobic.002G416000, Sobic.004G234900, Sobic.001G048100, Sobic.010G018800, Sobic.008G092600, Sobic.001G117500, Sobic.003G089300, Sobic.008G047100, Sobic.005G145300, Sobic.006G017800, Sobic.009G008400, Sobic.001G030400, Sobic.006G115600, Sobic.004G151200, Sobic.009G179300, Sobic.001G496100,
Sobic.009G073700, Sobic.010G250100, Sobic.008G044000, Sobic.009G202400, Sobic.001G241100, Sobic.004G246500, Sobic.006G101800, Sobic.001G484800, Sobic.004G117400, Sobic.010G196800, Sobic.007G160400, Sobic.009G254000, Sobic.006G219600, Sobic.001G251100, Sobic.002G330300, Sobic.001G439200, Sobic.010G167900, Sobic.003G046600, Sobic.003G259300, Sobic.009G124200, Sobic.001G035500, Sobic.001G456000, Sobic.001G094000, Sobic.003G310200, Sobic.001G016700,
Sobic.001G001400, Sobic.004G237300, Sobic.008G010900, Sobic.001G111600, Sobic.001G227100, Sobic.003G031400, Sobic.005G112000, Sobic.002G148700, Sobic.K020500, Sobic.007G131700, Sobic.010G194700, Sobic.004G242000, Sobic.010G105200, Sobic.009G058800, Sobic.009G050700, Sobic.006G182500, Sobic.001G185450, Sobic.003G277900, Sobic.003G076500, Sobic.007G156700, Sobic.001G270200, Sobic.001G528900, Sobic.006G021600, Sobic.001G339100, Sobic.006G198600,
Sobic.001G063500, Sobic.004G125900, Sobic.010G138800, Sobic.010G059000, Sobic.001G489550, Sobic.002G039400, Sobic.004G011201, Sobic.006G241300, Sobic.009G219400, Sobic.001G532700, Sobic.001G400101, Sobic.003G118332, Sobic.009G128901, Sobic.003G282700, Sobic.004G136600, Sobic.008G187500, Sobic.005G041900, Sobic.004G264000, Sobic.002G119600, Sobic.009G170900, Sobic.006G150600, Sobic.002G165080, Sobic.010G078700, Sobic.003G232600, Sobic.003G304500,
Sobic.006G132500, Sobic.007G218100, Sobic.010G165300, Sobic.001G195700, Sobic.002G270500, Sobic.006G209400, Sobic.003G427600, Sobic.004G259500, Sobic.006G196200, Sobic.010G084100, Sobic.010G192500, Sobic.003G134300, Sobic.008G159901, Sobic.001G139800, Sobic.010G035300, Sobic.009G224400, Sobic.004G325700, Sobic.010G196500, Sobic.006G249500, Sobic.001G313100, Sobic.010G065900, Sobic.004G351300, Sobic.004G159733, Sobic.002G398300, Sobic.010G092300,
Sobic.007G019100, Sobic.006G262100, Sobic.001G078900, Sobic.002G262600, Sobic.009G058400, Sobic.010G057633, Sobic.001G085300, Sobic.001G169300, Sobic.004G282400, Sobic.002G018250, Sobic.010G220000, Sobic.001G441100, Sobic.001G492200, Sobic.003G213500, Sobic.007G097100, Sobic.003G370100, Sobic.003G334700, Sobic.003G115700, Sobic.003G007700, Sobic.004G044500, Sobic.003G220500, Sobic.001G468500, Sobic.003G029400, Sobic.006G129600, Sobic.001G104900,
Sobic.001G172400, Sobic.006G058100, Sobic.009G006600, Sobic.009G227650, Sobic.002G339300, Sobic.007G107950, Sobic.010G086300, Sobic.001G315200, Sobic.007G144600, Sobic.004G058900, Sobic.003G075000, Sobic.003G377400, Sobic.001G144150, Sobic.008G145000, Sobic.004G348300, Sobic.003G319200, Sobic.007G112100, Sobic.004G179000, Sobic.002G124700, Sobic.002G293000, Sobic.008G024800, Sobic.001G456400, Sobic.007G078000, Sobic.009G073100, Sobic.007G087600,
Sobic.007G034100, Sobic.008G008900, Sobic.010G227300, Sobic.003G037500, Sobic.002G343300, Sobic.001G314000, Sobic.007G215100, Sobic.006G128900, Sobic.006G057000, Sobic.010G228400, Sobic.002G194400, Sobic.001G434450, Sobic.006G137500, Sobic.010G215700, Sobic.001G282600, Sobic.007G078600, Sobic.005G154850, Sobic.004G286900, Sobic.001G455300, Sobic.001G091900, Sobic.001G413100, Sobic.001G367100, Sobic.008G145800, Sobic.006G150900, Sobic.009G092900,
Sobic.010G018900, Sobic.001G503500, Sobic.006G131000, Sobic.004G273000, Sobic.008G048200, Sobic.001G078100, Sobic.001G375800, Sobic.001G132400, Sobic.001G184100, Sobic.K040200, Sobic.001G278800, Sobic.002G112000, Sobic.001G293800, Sobic.007G224700, Sobic.002G286700, Sobic.001G514000, Sobic.004G249400, Sobic.007G139700, Sobic.004G249500, Sobic.004G135366, Sobic.006G212000, Sobic.010G279000, Sobic.001G124100, Sobic.003G148300, Sobic.010G074200,
Sobic.010G096100, Sobic.004G030000, Sobic.002G069232, Sobic.001G036800, Sobic.007G051700, Sobic.007G061600, Sobic.001G502200, Sobic.003G085100, Sobic.009G011800, Sobic.003G128850, Sobic.001G137300, Sobic.003G041300, Sobic.003G403300, Sobic.003G142900, Sobic.003G254700, Sobic.001G216800, Sobic.001G368400, Sobic.002G266900, Sobic.004G168366, Sobic.001G065500, Sobic.005G101400, Sobic.002G367850, Sobic.001G432200, Sobic.001G041400, Sobic.001G512600,
Sobic.008G068200, Sobic.006G194700, Sobic.005G231000, Sobic.004G061800, Sobic.001G500900, Sobic.001G269900, Sobic.009G154300, Sobic.006G077400, Sobic.002G258000, Sobic.003G384300, Sobic.001G512000, Sobic.006G060601, Sobic.009G164900, Sobic.001G508466, Sobic.010G215100, Sobic.010G115300, Sobic.003G293300, Sobic.004G267300, Sobic.001G375000, Sobic.001G386000, Sobic.001G158300, Sobic.001G423633, Sobic.004G093000, Sobic.009G217300, Sobic.003G287200,
Sobic.001G166200, Sobic.009G060700, Sobic.001G014000, Sobic.008G047700, Sobic.006G015800, Sobic.007G152701, Sobic.003G211100, Sobic.006G047500, Sobic.004G254800, Sobic.009G049400, Sobic.001G198000, Sobic.005G095800, Sobic.009G041900, Sobic.007G087100, Sobic.001G480800, Sobic.006G223900, Sobic.009G059300, Sobic.008G052300, Sobic.003G265200, Sobic.006G210100, Sobic.002G361300, Sobic.002G395000, Sobic.010G188900, Sobic.002G385450, Sobic.001G023200,
Sobic.001G372900, Sobic.005G072200, Sobic.002G225300, Sobic.003G408100, Sobic.009G074400, Sobic.009G024100, Sobic.006G201900, Sobic.009G135100, Sobic.001G085000, Sobic.002G268900, Sobic.001G370500, Sobic.002G005700, Sobic.009G187400, Sobic.001G119800, Sobic.003G277200, Sobic.001G293400, Sobic.002G383600, Sobic.006G012200, Sobic.009G245800, Sobic.003G128900, Sobic.008G094000, Sobic.001G126100, Sobic.001G371100, Sobic.001G137100, Sobic.010G267000,
Sobic.007G197100, Sobic.003G004000, Sobic.006G112000, Sobic.001G031400, Sobic.005G038700, Sobic.004G003700, Sobic.001G485300, Sobic.004G150800, Sobic.002G043800, Sobic.006G066050, Sobic.006G171000, Sobic.002G315200, Sobic.001G502100, Sobic.003G105200, Sobic.003G314700, Sobic.001G315500, Sobic.005G111400, Sobic.008G096700, Sobic.001G031200, Sobic.001G474600, Sobic.001G437400, Sobic.004G347100, Sobic.006G222650, Sobic.001G055600, Sobic.006G052500,
Sobic.003G049100, Sobic.003G383200, Sobic.002G342800, Sobic.010G251200, Sobic.005G111700, Sobic.004G333900, Sobic.006G014500, Sobic.007G065900, Sobic.001G344000, Sobic.001G295100, Sobic.003G253100, Sobic.001G273200, Sobic.004G227500, Sobic.010G057250, Sobic.001G025000, Sobic.003G376900, Sobic.007G062100, Sobic.003G075700, Sobic.001G338400, Sobic.002G308200, Sobic.003G115100, Sobic.003G171300, Sobic.003G317100, Sobic.001G450000, Sobic.008G082900,
Sobic.008G137901, Sobic.001G439000, Sobic.001G361000, Sobic.001G278100, Sobic.010G252600, Sobic.003G021800, Sobic.009G245650, Sobic.008G072300, Sobic.001G003200, Sobic.001G193000, Sobic.001G204900, Sobic.009G129500, Sobic.001G373900, Sobic.003G265400, Sobic.002G072050, Sobic.008G102300, Sobic.002G074300, Sobic.002G222800, Sobic.009G159200, Sobic.006G203700, Sobic.003G257700, Sobic.004G209800, Sobic.001G378100, Sobic.002G386800, Sobic.003G016500,
Sobic.003G274000, Sobic.001G222900, Sobic.006G172400, Sobic.001G338000, Sobic.005G049200, Sobic.004G349125, Sobic.006G248500, Sobic.003G089000, Sobic.003G307200, Sobic.002G266250, Sobic.005G008800, Sobic.009G005750, Sobic.009G055700, Sobic.001G233200, Sobic.004G290800, Sobic.008G117800, Sobic.003G037200, Sobic.003G042000, Sobic.001G397800, Sobic.001G443000, Sobic.003G013400, Sobic.001G204400, Sobic.004G080600, Sobic.001G117900, Sobic.004G211800,
Sobic.001G322400, Sobic.010G089100, Sobic.003G075500, Sobic.003G031700, Sobic.001G413200, Sobic.004G072000, Sobic.004G275400, Sobic.003G358600, Sobic.009G191900, Sobic.004G078700, Sobic.004G268900, Sobic.005G223300, Sobic.001G303900, Sobic.006G107700, Sobic.003G265150, Sobic.004G274000, Sobic.003G134900, Sobic.001G028000, Sobic.001G204300, Sobic.007G151900, Sobic.002G145500, Sobic.004G124300, Sobic.006G049100, Sobic.003G230400, Sobic.007G085100,
Sobic.001G452500, Sobic.003G159500, Sobic.002G276800, Sobic.006G188200, Sobic.008G053900, Sobic.009G202000, Sobic.001G421500, Sobic.004G102200, Sobic.002G221400, Sobic.006G155300, Sobic.003G387100, Sobic.007G090537, Sobic.009G102600, Sobic.006G157400, Sobic.008G172800, Sobic.006G138400, Sobic.003G299400, Sobic.002G164700, Sobic.007G227100, Sobic.009G070000, Sobic.001G299600, Sobic.004G344400, Sobic.008G109200, Sobic.010G082400, Sobic.006G175800,
Sobic.010G161100, Sobic.002G302100, Sobic.001G393200, Sobic.001G104500, Sobic.001G109300, Sobic.003G172000, Sobic.009G028500, Sobic.001G171300, Sobic.003G295400, Sobic.003G303500, Sobic.003G027400, Sobic.004G164200, Sobic.001G071400, Sobic.006G083050, Sobic.007G224400, Sobic.002G048300, Sobic.002G144900, Sobic.002G337100, Sobic.010G063433, Sobic.007G003500, Sobic.004G066900, Sobic.009G135000, Sobic.009G159000, Sobic.007G172300, Sobic.001G476600,
Sobic.010G210050, Sobic.002G080100, Sobic.002G220200, Sobic.008G081900, Sobic.002G181700, Sobic.003G146450, Sobic.001G158000, Sobic.001G518300, Sobic.001G099200, Sobic.003G138900, Sobic.007G044000, Sobic.002G043700, Sobic.008G102200, Sobic.008G188900, Sobic.006G075801, Sobic.004G262200, Sobic.009G231200, Sobic.010G005401, Sobic.001G501900, Sobic.010G155800, Sobic.007G181801, Sobic.001G371000, Sobic.002G297700, Sobic.006G151500, Sobic.010G146000,
Sobic.002G330100, Sobic.003G415000, Sobic.010G221400, Sobic.003G223900, Sobic.009G233000, Sobic.006G027200, Sobic.004G294100, Sobic.004G058700, Sobic.004G330900, Sobic.003G114600, Sobic.003G412600, Sobic.001G147400, Sobic.003G294300, Sobic.002G160300, Sobic.003G361300, Sobic.010G052400, Sobic.006G172000, Sobic.007G132700, Sobic.009G252000, Sobic.002G407500, Sobic.008G102100, Sobic.001G290400, Sobic.002G247300, Sobic.006G082000, Sobic.004G324100,
Sobic.004G344301, Sobic.009G242501, Sobic.003G151200, Sobic.006G169200, Sobic.004G006500, Sobic.002G361600, Sobic.004G279300, Sobic.001G056000, Sobic.002G331800, Sobic.004G107300, Sobic.001G449300, Sobic.008G130100, Sobic.007G137400, Sobic.001G524150, Sobic.002G340100, Sobic.006G197900, Sobic.007G041300, Sobic.003G301800, Sobic.010G168500, Sobic.003G201100, Sobic.002G393100, Sobic.001G407300, Sobic.001G075101, Sobic.003G360200, Sobic.003G395200,
Sobic.002G124500, Sobic.006G137300, Sobic.004G347700, Sobic.006G126000, Sobic.007G133700, Sobic.010G083900, Sobic.003G411800, Sobic.006G053000, Sobic.003G381200, Sobic.006G232100, Sobic.010G171000, Sobic.003G255266, Sobic.003G331100, Sobic.004G117600, Sobic.006G110700, Sobic.010G135100, Sobic.006G049200, Sobic.001G386800, Sobic.006G133800, Sobic.006G226000, Sobic.009G166700, Sobic.010G255700, Sobic.004G087800, Sobic.009G240700, Sobic.006G215100,
Sobic.001G399900, Sobic.003G130800, Sobic.003G291800, Sobic.003G356100, Sobic.006G172200, Sobic.001G395400, Sobic.001G088300, Sobic.001G031300, Sobic.009G158700, Sobic.001G102350, Sobic.001G438100, Sobic.002G353450, Sobic.004G194000, Sobic.003G432100, Sobic.001G263000, Sobic.002G255000, Sobic.006G214800, Sobic.001G285600, Sobic.001G398450, Sobic.004G000500, Sobic.004G327150, Sobic.001G127200, Sobic.006G161300, Sobic.010G274000, Sobic.001G198200,
Sobic.006G160700, Sobic.003G398200, Sobic.009G244600, Sobic.008G038300, Sobic.001G349600, Sobic.001G435201, Sobic.006G201000, Sobic.003G247300, Sobic.006G028200, Sobic.001G194600, Sobic.001G179100, Sobic.003G388000, Sobic.006G151001, Sobic.008G177200, Sobic.009G153600, Sobic.004G183100, Sobic.003G385000, Sobic.005G045200, Sobic.010G262200, Sobic.007G008300, Sobic.006G091000, Sobic.009G123100, Sobic.001G498000, Sobic.004G182700, Sobic.008G000600,
Sobic.003G049800, Sobic.003G380200, Sobic.002G192000, Sobic.007G180050, Sobic.003G395500, Sobic.002G242500, Sobic.010G063900, Sobic.006G154900, Sobic.006G087700, Sobic.001G069600, Sobic.001G105100, Sobic.007G013300, Sobic.007G168900, Sobic.008G070800, Sobic.001G169700, Sobic.002G380700, Sobic.006G240700, Sobic.003G098000, Sobic.003G047800, Sobic.003G270400, Sobic.006G208900, Sobic.009G236100, Sobic.002G180000, Sobic.003G192000, Sobic.001G162233,
Sobic.003G095800, Sobic.002G155400, Sobic.003G025900, Sobic.006G081000, Sobic.002G350400, Sobic.009G084500, Sobic.001G034300, Sobic.004G248700, Sobic.003G314800, Sobic.009G259600, Sobic.002G259800, Sobic.006G066300, Sobic.010G173500, Sobic.007G203200, Sobic.005G025600, Sobic.002G426400, Sobic.006G197100, Sobic.001G039900, Sobic.002G051000, Sobic.006G193600, Sobic.008G129900, Sobic.004G100500, Sobic.001G112900, Sobic.003G289800, Sobic.005G103400,
Sobic.005G062000, Sobic.003G087600, Sobic.001G154900, Sobic.010G190400, Sobic.009G005400, Sobic.001G132200, Sobic.003G045900, Sobic.002G022600, Sobic.008G129800, Sobic.004G305700, Sobic.001G432900, Sobic.009G105900, Sobic.009G212700, Sobic.009G095800, Sobic.007G214700, Sobic.004G047300, Sobic.008G108400, Sobic.009G031450, Sobic.006G212100, Sobic.007G142900, Sobic.002G404300, Sobic.002G260600, Sobic.003G082300, Sobic.006G188600, Sobic.010G218000,
Sobic.010G033300, Sobic.003G030450, Sobic.006G182000, Sobic.003G052000, Sobic.001G249200, Sobic.008G151300, Sobic.009G041800, Sobic.004G252000, Sobic.010G264400, Sobic.001G162500, Sobic.002G091700, Sobic.003G362300, Sobic.007G153300, Sobic.009G191500, Sobic.004G048000, Sobic.008G054150, Sobic.004G317100, Sobic.004G336500, Sobic.001G522700, Sobic.006G240400, Sobic.008G131100, Sobic.004G060000, Sobic.009G151200, Sobic.010G215000, Sobic.001G284400,
Sobic.007G117100
